Organism: Flavobacterium crocinum. Proteins placed by automatic annotation (unreviewed entries).

Member: anhydro-N-acetylmuramic acid kinase (EC 2.7.1.170). Genes: anmK (HYN56_11710, A0A2S1YLG5)
  1,6-anhydro-N-acetyl-beta-muramate + ATP + H2O = N-acetyl-D-muramate 6-phosphate + ADP + H(+) [RHEA:24952]

Pathway: 1,6-anhydro-N-acetylmuramate degradation (amino-sugar metabolism) in Flavobacterium crocinum.
